Organism: Sulfitobacter alexandrii. Proteins placed by automatic annotation (unreviewed entries).

Sub-pathway: D-glyceraldehyde 3-phosphate and glycerone phosphate from D-glucose
Step 2 of 4: glucose-6-phosphate isomerase (EC 5.3.1.9). Genes: pgi (BOO69_07955, A0A1J0WLW6)
  alpha-D-glucose 6-phosphate = beta-D-fructose 6-phosphate [RHEA:11816]

Sub-pathway: D-glyceraldehyde 3-phosphate from glycerone phosphate
Step 1 of 1: triose-phosphate isomerase (EC 5.3.1.1). Genes: tpiA (BOO69_07080, A0A1J0WFX0)
  D-glyceraldehyde 3-phosphate = dihydroxyacetone phosphate [RHEA:18585]

Sub-pathway: pyruvate from D-glyceraldehyde 3-phosphate
Step 2 of 5: phosphoglycerate kinase (EC 2.7.2.3). Genes: pgk (BOO69_10540, A0A1J0WHK1)
  (2R)-3-phosphoglycerate + ATP = (2R)-3-phospho-glyceroyl phosphate + ADP [RHEA:14801]
Step 3 of 5: phosphoglycerate mutase (2,3-diphosphoglycerate-dependent) (EC 5.4.2.11); phosphoglycerate mutase (2,3-diphosphoglycerate-independent) (EC 5.4.2.12). Genes: gpmI (BOO69_17010, A0A1J0WKV1)
  (2R)-2-phosphoglycerate = (2R)-3-phosphoglycerate [RHEA:15901]
Step 4 of 5: phosphopyruvate hydratase (EC 4.2.1.11). Genes: eno (BOO69_10125, A0A1J0WHD8)
  (2R)-2-phosphoglycerate = phosphoenolpyruvate + H2O [RHEA:10164]
Step 5 of 5: pyruvate kinase (EC 2.7.1.40). Genes: BOO69_15875 (A0A1J0WK40)
  pyruvate + ATP = phosphoenolpyruvate + ADP + H(+) [RHEA:18157]

Not placed at a step:
Other members. Genes: BOO69_07540 (A0A1J0WGH6)

Pathway: glycolysis (carbohydrate degradation) in Sulfitobacter alexandrii.
